Organism: Brassica rapa
Source: MapMan bin assignment (PLAZA 5.0)

Genes assigned to this bin (1):
- BraA03t14080Z

MapMan bin: Cellular respiration > oxidative phosphorylation > NADH dehydrogenase complex > non-core modules > beta subcomplex > component NDUFB1
Identifier: 2.4.1.4.2.1
Parent bin: Cellular respiration > oxidative phosphorylation > NADH dehydrogenase complex > non-core modules > beta subcomplex
